A KEGG organism pathway
Organism: Gluconacetobacter diazotrophicus PA1 5 (Brazil) (Prokaryotes > Bacteria > Alphaproteobacteria > Gluconacetobacter)
Projected from a reference pathway through KEGG orthologs, so not all of it need apply to this organism.

[Reaction sequence 1]
Step 1: GTP => Formamidopyrimidine nucleoside triphosphate. GTP + H2O <=> Formamidopyrimidine nucleoside triphosphate (R00428, EC 3.5.4.16). Catalysed by GTP cyclohydrolase IA: folE (GDI0778).
Step 2: Formamidopyrimidine nucleoside triphosphate => 2,5-Diaminopyrimidine nucleoside triphosphate. Formamidopyrimidine nucleoside triphosphate + H2O <=> 2,5-Diaminopyrimidine nucleoside triphosphate + Formate (R05046, EC 3.5.4.16). Catalysed by GTP cyclohydrolase IA: folE.
Step 3: 2,5-Diaminopyrimidine nucleoside triphosphate <=> 2,5-Diamino-6-(5'-triphosphoryl-3',4'-trihydroxy-2'-oxopentyl)-amino-4-oxopyrimidine (R05048, EC 3.5.4.16). Catalysed by GTP cyclohydrolase IA: folE.
Step 4: 2,5-Diamino-6-(5'-triphosphoryl-3',4'-trihydroxy-2'-oxopentyl)-amino-4-oxopyrimidine => 7,8-Dihydroneopterin 3'-triphosphate. 7,8-Dihydroneopterin 3'-triphosphate + H2O <=> 2,5-Diamino-6-(5'-triphosphoryl-3',4'-trihydroxy-2'-oxopentyl)-amino-4-oxopyrimidine (R04639, EC 3.5.4.16). Catalysed by GTP cyclohydrolase IA: folE.
Step 5: 7,8-Dihydroneopterin 3'-triphosphate => 6-Carboxy-5,6,7,8-tetrahydropterin. 7,8-Dihydroneopterin 3'-triphosphate + H2O <=> 6-Carboxy-5,6,7,8-tetrahydropterin + Acetaldehyde + Triphosphate (R09959, EC 4.1.2.50). Catalysed by 6-pyruvoyltetrahydropterin/6-carboxytetrahydropterin synthase: GDI2956.
Step 6: 6-Carboxy-5,6,7,8-tetrahydropterin => 7-Carboxy-7-carbaguanine. 6-Carboxy-5,6,7,8-tetrahydropterin <=> 7-Carboxy-7-carbaguanine + Ammonia (R10002, EC 4.3.99.3). Catalysed by 7-carboxy-7-deazaguanine synthase: GDI2954.
Step 7: 7-Carboxy-7-carbaguanine => 7-Cyano-7-carbaguanine. 2 ATP + Ammonia + 7-Carboxy-7-carbaguanine <=> 2 AMP + 2 Diphosphate + 7-Cyano-7-carbaguanine (R09978, EC 6.3.4.20). Catalysed by 7-cyano-7-deazaguanine synthase: exsB (GDI2955).
Step 8: 7-Cyano-7-carbaguanine => 7-Aminomethyl-7-carbaguanine. 7-Aminomethyl-7-carbaguanine + 2 NADP+ <=> 7-Cyano-7-carbaguanine + 2 NADPH + 2 H+ (R07605, EC 1.7.1.13). Catalysed by 7-cyano-7-deazaguanine reductase: GDI0698.

[Reaction sequence 2]
Step 1: GTP => (8S)-3',8-Cyclo-7,8-dihydroguanosine 5'-triphosphate. GTP + S-Adenosyl-L-methionine + Reduced acceptor <=> (8S)-3',8-Cyclo-7,8-dihydroguanosine 5'-triphosphate + 5'-Deoxyadenosine + L-Methionine + Acceptor (R09394, EC 4.1.99.22). Catalysed by GTP 3',8-cyclase: moaA (GDI1901).
Step 2: (8S)-3',8-Cyclo-7,8-dihydroguanosine 5'-triphosphate => Precursor Z. (8S)-3',8-Cyclo-7,8-dihydroguanosine 5'-triphosphate + H2O <=> Precursor Z + Diphosphate (R11372, EC 4.6.1.17). Catalysed by cyclic pyranopterin monophosphate synthase: moaC (GDI1938).
Step 3: Precursor Z => Molybdopterin. Precursor Z + 2 Thiocarboxy-[sulfur-carrier protein] <=> Molybdopterin + 2 Sulfur-carrier protein (R09395, EC 2.8.1.12). Catalysed by molybdopterin synthase catalytic subunit: moaE (GDI1822).
Step 4: Molybdopterin => Adenylated molybdopterin. ATP + Molybdopterin <=> Diphosphate + Adenylated molybdopterin (R09726, EC 2.7.7.75). Catalysed by molybdopterin adenylyltransferase: moaB (GDI0771).
Step 5: Adenylated molybdopterin => Molybdoenzyme molybdenum cofactor. Adenylated molybdopterin + Molybdate <=> Molybdoenzyme molybdenum cofactor + AMP + H2O (R09735, EC 2.10.1.1). Catalysed by molybdopterin molybdotransferase: moeA (GDI1924).

[Reaction sequence 3 (genes listed for only part of it)]
Step 1: GTP => Formamidopyrimidine nucleoside triphosphate. Reaction R00428 (folE), as in step 1 of reaction sequence 1.
Step 2: Formamidopyrimidine nucleoside triphosphate => 2,5-Diaminopyrimidine nucleoside triphosphate. Reaction R05046 (folE), as in step 2 of reaction sequence 1.
Step 3: 2,5-Diaminopyrimidine nucleoside triphosphate => 2,5-Diamino-6-(5'-triphosphoryl-3',4'-trihydroxy-2'-oxopentyl)-amino-4-oxopyrimidine. Reaction R05048 (folE), as in step 3 of reaction sequence 1.
Step 4: 2,5-Diamino-6-(5'-triphosphoryl-3',4'-trihydroxy-2'-oxopentyl)-amino-4-oxopyrimidine => 7,8-Dihydroneopterin 3'-triphosphate. Reaction R04639 (folE), as in step 4 of reaction sequence 1.
Step 5: 7,8-Dihydroneopterin 3'-triphosphate => Dihydroneopterin phosphate. Reaction R04638. No gene is listed for this step.
Step 6: Dihydroneopterin phosphate => 7,8-Dihydroneopterin. Reaction R04621. No gene is listed for this step.
Step 7: 7,8-Dihydroneopterin => 6-(Hydroxymethyl)-7,8-dihydropterin. 7,8-Dihydroneopterin <=> Glycolaldehyde + 6-(Hydroxymethyl)-7,8-dihydropterin (R03504, EC 4.1.2.25). Catalysed by 7,8-dihydroneopterin aldolase/epimerase/oxygenase: GDI3464.
Step 8: 6-(Hydroxymethyl)-7,8-dihydropterin => 6-Hydroxymethyl-7,8-dihydropterin diphosphate. ATP + 6-(Hydroxymethyl)-7,8-dihydropterin <=> AMP + 6-Hydroxymethyl-7,8-dihydropterin diphosphate (R03503, EC 2.7.6.3). Catalysed by 2-amino-4-hydroxy-6-hydroxymethyldihydropteridine diphosphokinase: folK (GDI2158).
Step 9: From the product of step 7: 6-(Hydroxymethyl)-7,8-dihydropterin => Dihydropteroate. 6-(Hydroxymethyl)-7,8-dihydropterin + 4-Aminobenzoate <=> Dihydropteroate + H2O (R03066, EC 2.5.1.15). Catalysed by dihydropteroate synthase: folP (GDI0811).
Step 10: From the product of step 8: 6-Hydroxymethyl-7,8-dihydropterin diphosphate => Dihydropteroate. 6-Hydroxymethyl-7,8-dihydropterin diphosphate + 4-Aminobenzoate <=> Diphosphate + Dihydropteroate (R03067, EC 2.5.1.15). Catalysed by dihydropteroate synthase: folP.
Step 11: Dihydropteroate => Dihydrofolate. ATP + Dihydropteroate + L-Glutamate <=> ADP + Orthophosphate + Dihydrofolate (R02237, EC 6.3.2.12, 6.3.2.17). Catalysed by dihydrofolate synthase / folylpolyglutamate synthase: folC (GDI1252).
Step 12: Dihydrofolate <=> Tetrahydrofolate. Reaction R00936 or R00939. No gene is listed for this step.

[Further reactions]
  GTP => 2,5-Diamino-6-(5-phospho-D-ribosylamino)pyrimidin-4(3H)-one. GTP + 4 H2O <=> Formate + 2,5-Diamino-6-(5-phospho-D-ribosylamino)pyrimidin-4(3H)-one + 2 Orthophosphate (R00425, EC 3.5.4.25). Catalysed by 3,4-dihydroxy 2-butanone 4-phosphate synthase / GTP cyclohydrolase II: ribAB (GDI1152).
  7,8-Dihydroneopterin 3'-triphosphate => 6-Pyruvoyltetrahydropterin. 7,8-Dihydroneopterin 3'-triphosphate <=> 6-Pyruvoyltetrahydropterin + Triphosphate (R04286, EC 4.2.3.12). Catalysed by 6-pyruvoyltetrahydropterin/6-carboxytetrahydropterin synthase: GDI2956.
  7,8-Dihydroneopterin => 7,8-Dihydroxanthopterin. 7,8-Dihydroneopterin + Oxygen <=> 7,8-Dihydroxanthopterin + Formate + Glycolaldehyde (R11037, EC 1.13.11.81). Catalysed by 7,8-dihydroneopterin aldolase/epimerase/oxygenase: GDI3464.
  7,8-Dihydroneopterin <=> 7,8-Dihydromonapterin (R11073, EC 5.1.99.8). Catalysed by 7,8-dihydroneopterin aldolase/epimerase/oxygenase: GDI3464.
  Tetrahydrofolate <=> THF-L-glutamate. ATP + Tetrahydrofolate + L-Glutamate <=> ADP + Orthophosphate + THF-L-glutamate (R00942, EC 6.3.2.17). Catalysed by dihydrofolate synthase / folylpolyglutamate synthase: folC.
  4a-Hydroxytetrahydrobiopterin => Dihydrobiopterin. 4a-Hydroxytetrahydrobiopterin <=> Dihydrobiopterin + H2O (R04734, EC 4.2.1.96). Catalysed by 4a-hydroxytetrahydrobiopterin dehydratase: GDI1738.
  Molybdoenzyme molybdenum cofactor => Guanylyl molybdenum cofactor. Molybdoenzyme molybdenum cofactor + GTP <=> Guanylyl molybdenum cofactor + Diphosphate (R11581, EC 2.7.7.77). Catalysed by molybdenum cofactor guanylyltransferase: mobA (GDI0167).
  Chorismate => 4-Amino-4-deoxychorismate. Chorismate + L-Glutamine <=> 4-Amino-4-deoxychorismate + L-Glutamate (R01716, EC 2.6.1.85). Catalysed by para-aminobenzoate synthetase component I: pabB (GDI1185).
  THF-polyglutamate <=> THF-polyglutamate. ATP + THF-polyglutamate(n) + L-Glutamate <=> ADP + Orthophosphate + THF-polyglutamate(n+1) (R04241, EC 6.3.2.17). Catalysed by dihydrofolate synthase / folylpolyglutamate synthase: folC.

The pathway described above: Folate biosynthesis - Gluconacetobacter diazotrophicus PA1 5 (Brazil)
KEGG pathway gdi00790
Class: Metabolism > Metabolism of cofactors and vitamins

[Modules complete in this genome]
  Molybdenum cofactor biosynthesis, GTP => molybdenum cofactor (M00880)
  PreQ1 biosynthesis, GTP => 7-Aminomethyl-7-deazaguanine (M00988)
